Photosynthesis > photophosphorylation > chlororespiration
Tripterygium wilfordii, MapMan bin assignment (PLAZA 5.0)

Identifier: 1.1.8
Parent bin: Photosynthesis > photophosphorylation
Child terms with annotated genes: Photosynthesis > photophosphorylation > chlororespiration > NADH dehydrogenase-like (NDH) complex (39); Photosynthesis > photophosphorylation > chlororespiration > non-heme diiron quinol oxidase (PTOX) (2)

Photosynthesis > photophosphorylation > chlororespiration > NADH dehydrogenase-like (NDH) complex (39):
- TWI75G0975
- TWI79G0720
- TWI32G0868
- TWI77G0184
- TWI60G1670
- TWI36G0295
- TWI38G2032
- TWI60G0468
- TWI60G0367
- TWI74G0094
- TWI18G0796
- TWI53G1242
- TWI74G0372
- TWI36G0749
- TWI18G0485
- TWI23G0201
- TWI34G1052
- TWI81G0713
- TWI23G0443
- TWI34G0215
- TWI31G1096
- TWI36G1079
- TWI38G1826
- TWI31G0094
- TWI34G1642
- TWI60G0442
- TWI38G1172
- TWI77G0598
- TWI73G0547
- TWI63G1062
- TWI79G0284
- TWI31G0907
- TWI75G1364
- TWI60G1483
- TWI63G1146
- TWI32G0362
- TWI38G1816
- TWI38G1768
- TWI31G0118

Photosynthesis > photophosphorylation > chlororespiration > non-heme diiron quinol oxidase (PTOX) (2):
TWI38G1933, TWI63G1683
